Protein lipoylation via exogenous pathway in Thermophagus xiamenensis

Class: Protein modification. Proteins placed by automatic annotation (unreviewed entries).

Sub-pathway: protein N(6)-(lipoyl)lysine from lipoate
Step 1 of 2: lipoate--protein ligase (EC 6.3.1.20). Genes: SAMN05444380_11139 (A0A1I2AGV5)
  L-lysyl-[lipoyl-carrier protein] + (R)-lipoate + ATP = N(6)-[(R)-lipoyl]-L-lysyl-[lipoyl-carrier protein] + AMP + diphosphate + H(+) [RHEA:49288]

Not placed at a step:
Other members. Genes: SAMN05444380_11755 (A0A1I2CYV8)
